One subsystem of 16bestgem Pythium ultimum, a genome-scale metabolic model of Globisporangium ultimum: 4 reactions and 7 genes.

reaction | equation | compartment | EC | gene rule | PMID
RXN-12203 | starch + ATP + H2O -> a 6-phosphogluco-amylopectin + AMP + phosphate | cytosol | - | (PYU1_T001766) or (PYU1_T007868) or (PYU1_T006908 and PYU1_T006909) or (PYU1_T002653) or (PYU1_T010065) | -
RXN-12278 | an exposed unphosphorylated, unbranched malto-oligosaccharide tail on amylopectin + H2O -> amylopectin + maltose | cytosol | - | PYU1_T009425 | -
RXN-12279 | an exposed unphosphorylated, unbranched malto-oligosaccharide tail on amylopectin + H2O -> maltose + an exposed unphosphorylated, (α-1,6)-branched malto-oligosaccharide tail on amylopectin | cytosol | - | PYU1_T009425 | -
RXN-12384 | a linear malto-oligosaccharide + H2O -> a linear malto-oligosaccharide + maltose | cytosol | - | PYU1_T009425 | -

Genes: PYU1_T001766, PYU1_T007868, PYU1_T006908, PYU1_T006909, PYU1_T002653, PYU1_T010065, PYU1_T009425

Subsystem: starch degradation II